One subsystem of EMBL GEMs Rhizobium larrymoorei ATCC 51759, a genome-scale metabolic model of Rhizobium larrymoorei ATCC 51759: 14 reactions and 8 genes.
The model file names no subsystems; reactions are grouped by the subsystem or pathway that their identifiers have in BiGG, VMH, KEGG or MetaCyc, so a group may be only a fragment of its pathway.

- 2-Amino-4-hydroxy-6-(erythro-1,2,3-trihydroxypropyl)dihydropteridine triphosphate + 3 H2O => Dihydroneopterin + 2 H+ + 3 Phosphate in the cytosol. Alkaline phosphatase  Dihydroneopterin (EC 3.1.3.1), encoded by WP_027674596.1.
- 2 H+ + 5forthf c => 5,10-Methenyltetrahydrofolate + Ammonium in the cytosol. Formimidoyltransferase cyclodeaminase reversible (EC 4.3.1.4), no gene assigned.
- H2O + 5,10-Methenyltetrahydrofolate <=> 10-Formyltetrahydrofolate + H+ in the cytosol. Methenyltetrahydrofolate cyclohydrolase (EC 3.5.4.9), encoded by WP_027673828.1.
- 10-Formyltetrahydrofolate + H2O => Formate + H+ + 5,6,7,8-Tetrahydrofolate in the cytosol. Formyltetrahydrofolate deformylase (EC 3.5.1.10), encoded by WP_027676592.1.
- L-Glutamate + 5forthf c <=> H+ + 5,6,7,8-Tetrahydrofolate + N-Formimidoyl-L-glutamate in the cytosol. Formimidoyltransferase cyclodeaminase (EC 4.3.1.4), no gene assigned.
- 5,10-Methylenetetrahydrofolate + NADP+ <=> 5,10-Methenyltetrahydrofolate + NADPH in the cytosol. Methylenetetrahydrofolate dehydrogenase (NADP) (EC 1.5.1.5), encoded by WP_027673828.1.
- H2O + 5,10-Methenyltetrahydrofolate => 5-Formyltetrahydrofolate + H+ in the cytosol. Tetrahydrofolate aminomethyltransferase (EC 2.1.2.10), encoded by WP_027676182.1.
- 5-Formyltetrahydrofolate + H+ => H2O + 5,10-Methenyltetrahydrofolate in the cytosol. Aminomethyltransferase (EC 2.1.2.10), encoded by WP_037171465.1.
- 5-Formyltetrahydrofolate + ATP => ADP + 5,10-Methenyltetrahydrofolate + Phosphate in the cytosol. 5 formethyltetrahydrofolate cyclo ligase (EC 6.3.3.2), encoded by WP_037171465.1.
- Glycolaldehyde + H2O + NAD+ => Glycolate + 2 H+ + NADH in the cytosol. Glycolaldehyde dehydrogenase (EC 1.2.1.21), encoded by WP_051441385.1.
- 2 H+ + 5,10-Methylenetetrahydrofolate + NADH => 5-Methyltetrahydrofolate + NAD+ in the cytosol. 5,10-methylenetetrahydrofolate reductase (NADH) (EC 1.5.1.20), encoded by WP_027674355.1.
- H+ + 5,10-Methylenetetrahydrofolate + NADH => 5-Methyltetrahydrofolate + NAD+ in the cytosol. 5,10-methylenetetrahydrofolate reductase (NADH) (EC 1.5.1.20), encoded by WP_027674355.1.
- 7,8-Dihydrofolate + NADP+ <=> NADPH + Folate in the cytosol. Dihydrofolate reductase, encoded by WP_027676024.1.
- NADPH + Folate => 7,8-Dihydrofolate + NADP+ in the cytosol. Folate reductase (EC 1.5.1.3), encoded by WP_027676024.1.

Subsystem: Folate Metabolism